EMBL GEMs Bacillus glycinifermentans: Cysteine Metabolism
Organism: Bacillus glycinifermentans
12 reactions and 15 genes.
The model file names no subsystems; reactions are grouped by the subsystem or pathway that their identifiers have in BiGG, VMH, KEGG or MetaCyc, so a group may be only a fragment of its pathway.

1. Alanyl aminopeptidase (cys-gly) (AMPTASECG), EC 3.4.13.18
   Cys-Gly + H2O → L-Cysteine + Glycine  (cytosol)
   Genes: EQZ20_RS18955 [WP_046131623_1] or EQZ20_RS14360 [WP_046131725_1] or EQZ20_RS16110 [WP_046132115_1]

2. Cysteine synthase  Thiosulfate (AHSERL4), EC 2.5.1.47, 2.5.1.49, 4.2.99.8
   O-Acetyl-L-serine + Reduced thioredoxin + Thiosulfate ⇌ Acetate + L-Cysteine + H+ + Sulfite + Oxidized thioredoxin  (cytosol)
   Genes: cysK [WP_046131812_1]

3. Cysteine desulfurase (CYSDSF)
   L-Cysteine → L-Alanine + Sulfur  (cytosol)
   Genes: EQZ20_RS16110 [WP_046132115_1]

4. Cysteine transaminase (CYSTA), EC 2.6.1.3
   2-Oxoglutarate + L-Cysteine ⇌ L-Glutamate + Mercaptopyruvate  (cytosol)
   Genes: WP_082094082.1

5. Sulfate adenyltransferase (SADT2), EC 2.7.7.4
   ATP + GTP + H2O + Sulfate → Adenosine 5'-phosphosulfate + GDP + Phosphate + Diphosphate  (cytosol)
   Genes: tuf [WP_046128850_1]

6. Adenylyl-sulfate kinase (ADSK), EC 2.7.1.25
   Adenosine 5'-phosphosulfate + ATP → ADP + H+ + 3'-Phosphoadenylyl sulfate  (cytosol)
   Genes: cysC [WP_046130694_1] or WP_046131055.1

7. Phosphoadenylyl-sulfate reductase (thioredoxin) (PAPSR), EC 1.8.4.8
   3'-Phosphoadenylyl sulfate + Reduced thioredoxin → 2 H+ + Adenosine 3',5'-bisphosphate + Sulfite + Oxidized thioredoxin  (cytosol)
   Genes: trxA [WP_003184189_1] or EQZ20_RS09115 [WP_046130697_1]

8. 3',5'-bisphosphate nucleotidase (BPNT), EC 3.1.3.7
   H2O + Adenosine 3',5'-bisphosphate → AMP + Phosphate  (cytosol)

9. Serine O-acetyltransferase (SERAT), EC 2.3.1.30
   Acetyl-CoA + L-Serine ⇌ O-Acetyl-L-serine + CoA  (cytosol)
   Genes: cysE [WP_046128835_1] or EQZ20_RS06500 [WP_046131243_1] or WP_082094051.1

10. Cysteine synthase (CYSS), EC 2.5.1.65
   O-Acetyl-L-serine + Hydrogen sulfide → Acetate + L-Cysteine + H+  (cytosol)
   Genes: cysK [WP_046129294_1]

11. Cysteine synthase (CYSS_2), EC 2.5.1.47, 2.5.1.65
   O-Acetyl-L-serine + Hydrogen sulfide → Acetate + L-Cysteine  (cytosol)
   Genes: cysK [WP_046131812_1]

12. O-acetyl-L-serine sulfhydrylase (SLCYSS), EC 2.5.1.47
   O-Acetyl-L-serine + Thiosulfate → Acetate + S-Sulfo-L-cysteine  (cytosol)
   Genes: fliI [WP_046128961_1] or EQZ20_RS06890 [WP_046131170_1] or cysK [WP_046131812_1]